Organism: Arabidopsis thaliana
Source: MapMan bin assignment (Mercator4 X4, Ensembl Plants 39)

Genes assigned to this bin (22):
- AT1G03020 (Thioredoxin superfamily protein)
- AT1G06830 (Glutaredoxin family protein)
- AT1G77370 (Glutaredoxin family protein)
- AT2G20270 (Thioredoxin superfamily protein)
- AT2G30540 (Thioredoxin superfamily protein)
- AT2G47870 (Thioredoxin superfamily protein)
- AT3G62930 (Thioredoxin superfamily protein)
- AT3G62960 (Thioredoxin superfamily protein)
- AT4G15660 (Thioredoxin superfamily protein)
- AT4G15670 (Thioredoxin superfamily protein)
- AT4G15690 (Thioredoxin superfamily protein)
- AT4G15700 (Thioredoxin superfamily protein)
- AT4G33040 (Thioredoxin superfamily protein)
- AT5G11930 (Thioredoxin superfamily protein)
- AT5G18600 (Thioredoxin superfamily protein)
- AT5G20500 (Glutaredoxin family protein)
- GRX480 (Thioredoxin superfamily protein)
- GRXC1 (Thioredoxin superfamily protein)
- GRXC2 (Glutaredoxin family protein)
- GrxC5 (Glutaredoxin family protein)
- GRXS13 (Glutaredoxin family protein)
- ROXY2 (Thioredoxin superfamily protein)

MapMan bin: Protein modification > S-glutathionylation and deglutathionylation > glutaredoxin
Identifier: 18.12.2
Parent bin: Protein modification > S-glutathionylation and deglutathionylation
